A KEGG organism pathway
Organism: Myroides albus (Prokaryotes > Bacteria > Bacteroidota > Myroides)
The steps and any description are KEGG's general ones. This genome's genes are matched to them by orthology.

Reaction sequence 1
1. D-Fructose 6-phosphate <=> D-Mannose 6-phosphate. D-Mannose 6-phosphate <=> D-Fructose 6-phosphate (R00772, EC 5.3.1.8). Catalysed by mannose-6-phosphate isomerase: NWE55_03500.
2. D-Mannose 6-phosphate <=> D-Mannose 1-phosphate (R01818, EC 5.4.2.8). Catalysed by phosphomannomutase: glmM (NWE55_01230).
3. D-Mannose 1-phosphate <=> GDP-mannose. GTP + D-Mannose 1-phosphate <=> Diphosphate + GDP-mannose (R00885, EC 2.7.7.13). Catalysed by mannose-1-phosphate guanylyltransferase: NWE55_05145.

Reaction sequence 2 (genes listed for only part of it)
1. D-Fructose 6-phosphate => D-Glucosamine 6-phosphate. L-Glutamine + D-Fructose 6-phosphate <=> L-Glutamate + D-Glucosamine 6-phosphate (R00768, EC 2.6.1.16). Catalysed by glutamine---fructose-6-phosphate transaminase (isomerizing): glmS (NWE55_06770).
2. D-Glucosamine 6-phosphate <=> alpha-D-Glucosamine 1-phosphate. Reaction R02060. No gene is listed for this step.
3. alpha-D-Glucosamine 1-phosphate => N-Acetyl-alpha-D-glucosamine 1-phosphate. Reaction R05332. No gene is listed for this step.
4. N-Acetyl-alpha-D-glucosamine 1-phosphate => UDP-N-acetyl-alpha-D-glucosamine. Reaction R00416. No gene is listed for this step.
5. UDP-N-acetyl-alpha-D-glucosamine => UDP-N-acetyl-3-(1-carboxyvinyl)-D-glucosamine. Phosphoenolpyruvate + UDP-N-acetyl-alpha-D-glucosamine <=> UDP-N-acetyl-3-(1-carboxyvinyl)-D-glucosamine + Orthophosphate (R00660, EC 2.5.1.7). Catalysed by UDP-N-acetylglucosamine 1-carboxyvinyltransferase: murA (NWE55_11300).
6. UDP-N-acetyl-3-(1-carboxyvinyl)-D-glucosamine => UDP-N-acetylmuramate. UDP-N-acetylmuramate + NAD+ <=> UDP-N-acetyl-3-(1-carboxyvinyl)-D-glucosamine + NADH + H+ (R03191, EC 1.3.1.98). Catalysed by UDP-N-acetylmuramate dehydrogenase: murB (NWE55_04000). Alternatively: UDP-N-acetylmuramate + NADP+ <=> UDP-N-acetyl-3-(1-carboxyvinyl)-D-glucosamine + NADPH + H+ (R03192, EC 1.3.1.98). Catalysed by UDP-N-acetylmuramate dehydrogenase: murB.

Further reactions
  1,6-Anhydro-N-acetyl-beta-muramate => N-Acetylmuramic acid 6-phosphate. ATP + 1,6-Anhydro-N-acetyl-beta-muramate + H2O <=> ADP + N-Acetylmuramic acid 6-phosphate (R12755, EC 2.7.1.170). Catalysed by anhydro-N-acetylmuramic acid kinase: NWE55_02720.
  alpha-D-Glucose 6-phosphate <=> D-Glucose 1-phosphate. D-Glucose 1-phosphate <=> alpha-D-Glucose 6-phosphate (R00959, EC 5.4.2.2). Catalysed by phosphoglucomutase: NWE55_02885.
  UDP-glucose => UDP-glucuronate. UDP-glucose + H2O + 2 NAD+ <=> UDP-glucuronate + 2 NADH + 2 H+ (R00286, EC 1.1.1.22). Catalysed by UDPglucose 6-dehydrogenase: NWE55_13080.
  UDP-glucose <=> UDP-alpha-D-galactose (R00291, EC 5.1.3.2). Catalysed by UDP-glucose 4-epimerase: galE (NWE55_13645).
  D-Glucosamine 6-phosphate => D-Fructose 6-phosphate. D-Glucosamine 6-phosphate + H2O <=> D-Fructose 6-phosphate + Ammonia (R00765, EC 3.5.99.6). Catalysed by glucosamine-6-phosphate deaminase: nagB (NWE55_13640).
  UDP-N-acetyl-alpha-D-glucosamine <=> UDP-N-acetyl-D-mannosamine (R00420, EC 5.1.3.14). Catalysed by UDP-N-acetylglucosamine 2-epimerase (non-hydrolysing): wecB (NWE55_13235).
  N-Acetylmuramic acid 6-phosphate <=> N-Acetyl-D-glucosamine 6-phosphate. (R)-Lactate + N-Acetyl-D-glucosamine 6-phosphate <=> N-Acetylmuramic acid 6-phosphate + H2O (R08555, EC 4.2.1.126). Catalysed by N-acetylmuramic acid 6-phosphate etherase: murQ (NWE55_01400).
  alpha-D-Glucose 6-phosphate <=> beta-D-Fructose 6-phosphate (R02740, EC 5.3.1.9). Catalysed by glucose-6-phosphate isomerase: pgi (NWE55_06660).
  alpha-D-Glucose 6-phosphate <=> D-Fructose 6-phosphate (R13199, EC 5.3.1.9). Catalysed by glucose-6-phosphate isomerase: pgi.
  D-Glucose 1-phosphate => dTDP-glucose. dTTP + D-Glucose 1-phosphate <=> Diphosphate + dTDP-glucose (R02328, EC 2.7.7.24). Catalysed by glucose-1-phosphate thymidylyltransferase: NWE55_07705, rfbA (NWE55_13200).

Name of this pathway: Amino sugar and nucleotide sugar metabolism - Myroides albus
KEGG pathway mals00520
Class: Metabolism > Glycan biosynthesis and metabolism

Modules complete in this genome
  GDP-Man biosynthesis, Fru-6P => GDP-Man (M01000)
